Pathway: Two-component system - Staphylococcus simiae
KEGG pathway ssim02020
Organism: Staphylococcus simiae (Prokaryotes > Bacteria > Bacilli > Staphylococcus)
Derived from the reference map by orthology, which does not show that the pathway is active here.
Class: Environmental Information Processing > Signal transduction

## Interactions and regulation (reference wiring, genes placed by orthology)
Key: -> activation, -| inhibition, => induced expression, =| repressed expression, --- binding, -+- dissociation, ..> indirect effect, -/- lost interaction, ... state change.
Orthophosphate is linked to phoR (relation type not given)
phoR -> phoP (phosphorylation)
desK -> narL (phosphorylation)
vraS_2 -> vraR_2 (phosphorylation)
Oxygen is linked to srrB (relation type not given)
srrB -> srrA (phosphorylation)
srrA => ctaA
walK -> vicR (phosphorylation)
Oxygen is linked to nreB (relation type not given)
nreB -> nreC (phosphorylation)
nreC => narT; nreA; nreB; nreC; narG; narH; SAMEA4384339_2230 [narJ]; narI
Bacitracin is linked to the complex of SAMEA4384339_2433 [braE] + lolD_2 (relation type not given)
saeS -> saeR (phosphorylation)
Colistin sulfate/Polymyxin B is linked to the complex of macB_1 + vraG (relation type not given)
arlS -> arlR (phosphorylation)
lytS -> lytR_1 (phosphorylation)
lytR_1 => lrgA; lrgB
SAMEA4384339_1872 [agrD] is linked to agrC via AIP-1/AIP-2/AIP-3
agrC -> agrA (phosphorylation)
SAMEA4384339_2433 [braE] -> graS
graS -> yvcP (phosphorylation)
yvcP => lolD_2; SAMEA4384339_2433 [braE]; vraD; SAMEA4384339_2498 [bceB]
vraG -> bceS
bceS -> graR (phosphorylation)
graR => mprF; macB_1; vraG; dltA; dltB; dltC; dltD

## Genes
phoR (SAMEA4384339_1575): Phosphate regulon sensor protein PhoR [K07636; EC 2.7.13.3]
phoP (SAMEA4384339_1576): Alkaline phosphatase synthesis transcriptional regulatory protein [K07658]
pstS (SAMEA4384339_1287): phosphate-binding lipoprotein [K02040]
degP (SAMEA4384339_1609): Serine protease, DegP/HtrA, do-like protein [K04771; EC 3.4.21.107]
srrB (SAMEA4384339_1381): ResE [K07651; EC 2.7.13.3]
srrA (SAMEA4384339_1382): transcriptional regulator srrA [K07775]
ctaA (SAMEA4384339_1027): cytochrome oxidase assembly protein CtaA [K02259; EC 1.17.99.9]
walK (SAMEA4384339_0024): two-component sensor histidine kinase [K07652; EC 2.7.13.3]
vicR (SAMEA4384339_0023): Two-component response regulator [K07668]
dnaA (SAMEA4384339_0001): Chromosomal replication initiator protein DnaA [K02313]
saeS (SAMEA4384339_0650): Sensor histidine protein kinase SaeS (exoprotein expression protein S) [K10681; EC 2.7.13.3]
saeR (SAMEA4384339_0651): Response regulator SaeR [K10682]
vraD (SAMEA4384339_2497): ABC transporter ATP-binding protein [K11631]
SAMEA4384339_2498: ABC transporter permease [K11632]
SAMEA4384339_2433: ABC transporter permease protein [K19084]
lolD_2 (SAMEA4384339_2434): ABC transporter ATP-binding protein [K19083]
graS (SAMEA4384339_2435): sensor kinase protein [K19081; EC 2.7.13.3]
yvcP (SAMEA4384339_2436): Two-component response regulator YvcP [K19082]
vraG (SAMEA4384339_0604): Bacitracin export permease protein BceB [K19080]
macB_1 (SAMEA4384339_0603): ABC transporter ATP-binding protein VraF [K19079]
bceS (SAMEA4384339_0602): Two-component sensor histidine kinase BceS [K19077; EC 2.7.13.3]
graR (SAMEA4384339_0601): YtsA [K19078]
dltA (SAMEA4384339_0790): D-alanine--poly(phosphoribitol) ligase subunit 1 [K03367; EC 6.1.1.13]
dltB (SAMEA4384339_0791): D-alanyl transfer protein DltB [K03739]
dltC (SAMEA4384339_0792): D-alanine--poly(phosphoribitol) ligase subunit 2 [K14188; EC 6.1.1.13]
dltD (SAMEA4384339_0793): putative lipoteichoic acid biosynthesis protein [K03740]
mprF (SAMEA4384339_1257): FmtC (MrpF) protein involved in methicillin resistance / L-lysine modification of phosphatidylglycerol [K14205; EC 2.3.2.3]
SAMEA4384339_0156: D-alanyl-D-alanine carboxypeptidase [K07260; EC 3.4.17.14]
SAMEA4384339_0269: van Willebrand factor A [K18346]
arlS (SAMEA4384339_1314): Two component system histidine kinase ArlS [K18940; EC 2.7.13.3]
arlR (SAMEA4384339_1315): Putative response regulator ArlR [K18941]
kapB (SAMEA4384339_0811): kinase associated B family protein [K06347]
maeB (SAMEA4384339_1584): NADP-dependent malic enzyme [K00027; EC 1.1.1.38]
lytS (SAMEA4384339_0222): Autolysis histidine kinase LytS [K07704; EC 2.7.13.3]
lytR_1 (SAMEA4384339_0223): Autolysis response regulater LytR [K07705]
lrgA (SAMEA4384339_0224): holin-like protein [K05338]
lrgB (SAMEA4384339_0225): LrgA-associated membrane protein LrgB [K05339]
agrB (SAMEA4384339_1871): accessory gene regulator B [K07813]
SAMEA4384339_1872: AgrD protein [K07800]
agrC (SAMEA4384339_1873): accessory gene regulator C [K07706; EC 2.7.13.3]
agrA (SAMEA4384339_1874): accessory gene regulator protein A [K07707]
narG (SAMEA4384339_2232): Respiratory nitrate reductase alpha chain [K00370; EC 1.7.5.1, 1.7.99.-]
narH (SAMEA4384339_2231): Respiratory nitrate reductase beta chain [K00371; EC 1.7.5.1, 1.7.99.-]
narI (SAMEA4384339_2229): Respiratory nitrate reductase gamma chain [K00374; EC 1.7.5.1, 1.7.99.-]
SAMEA4384339_2230: respiratory nitrate reductase subunit delta [K00373]
uhpT (SAMEA4384339_0073): sugar phosphate transporter [K07784]
desK (SAMEA4384339_1218): sensor kinase [K07778; EC 2.7.13.3]
narL (SAMEA4384339_1219): two-component response regulator [K07693]
vraS_2 (SAMEA4384339_1805): Sensor histidine kinase VraS [K07681; EC 2.7.13.3]
vraR_2 (SAMEA4384339_1804): Two component transcriptional regulator VraR, LuxR family [K07694]
nreB (SAMEA4384339_2227): Two component sensor histidine kinase [K07683; EC 2.7.13.3]
nreC (SAMEA4384339_2226): Two-component response regulator [K07696]
nreA (SAMEA4384339_2228): nreA protein [K10851]
narT (SAMEA4384339_2223): nitrite extrusion protein [K10850]
glnA (SAMEA4384339_1193): glutamine synthetase [K01915; EC 6.3.1.2]
3-ketoacyl-CoA thiolase (SAMEA4384339_0311): Acetyl-CoA acetyltransferase [K00626; EC 2.3.1.9]
appC (SAMEA4384339_0998): Cytochrome d ubiquinol oxidase subunit I [K00425; EC 7.1.1.7]
SAMEA4384339_0999: Cytochrome d ubiquinol oxidase subunit II [K00426; EC 7.1.1.7]
ptpA (SAMEA4384339_1801): Low molecular weight protein tyrosine phosphatase [K25307; EC 3.1.3.48]
mnaA (SAMEA4384339_1946): UDP-GlcNAc 2-epimerase [K01791; EC 5.1.3.14]
